One subsystem of EMBL GEMs Necropsobacter massiliensis FF6, a genome-scale metabolic model of Necropsobacter massiliensis FF6: 12 reactions and 20 genes.
The model file names no subsystems; reactions are grouped by the subsystem or pathway that their identifiers have in BiGG, VMH, KEGG or MetaCyc, so a group may be only a fragment of its pathway.

1. Alanyl aminopeptidase (cys-gly), EC 3.4.13.18
   Cys-Gly + H2O -> L-Cysteine + Glycine  (cytosol)
   Genes: WP_040975551.1 or WP_040975767.1 or WP_040976195.1 or WP_040976411.1 or WP_040976676.1

2. Cysteine Desulfhydrase, EC 4.4.1.8
   L-Cysteine + H2O -> Hydrogen sulfide + Ammonium + Pyruvate  (cytosol)
   Genes: WP_040976107.1

3. Cysteine synthase, EC 2.5.1.65
   O-Acetyl-L-serine + Hydrogen sulfide -> Acetate + L-Cysteine + H+  (cytosol)
   Genes: WP_040975326.1

4. Cysteine desulfurase
   L-Cysteine -> L-Alanine + Sulfur  (cytosol)
   Genes: WP_040975551.1

5. Sulfate adenyltransferase, EC 2.7.7.4
   ATP + GTP + H2O + Sulfate -> Adenosine 5'-phosphosulfate + GDP + Phosphate + Diphosphate  (cytosol)
   Genes: WP_040976866.1 or (WP_040975589.1 and WP_040975590.1)

6. Adenylyl-sulfate kinase, EC 2.7.1.25
   Adenosine 5'-phosphosulfate + ATP -> ADP + H+ + 3'-Phosphoadenylyl sulfate  (cytosol)
   Genes: WP_040975589.1 and WP_040975590.1

7. Phosphoadenylyl-sulfate reductase (thioredoxin), EC 1.8.4.8
   3'-Phosphoadenylyl sulfate + Reduced thioredoxin -> 2 H+ + Adenosine 3',5'-bisphosphate + Sulfite + Oxidized thioredoxin  (cytosol)
   Genes: WP_040975895.1

8. 3',5'-bisphosphate nucleotidase, EC 3.1.3.7
   H2O + Adenosine 3',5'-bisphosphate -> AMP + Phosphate  (cytosol)
   Genes: WP_040976785.1

9. Sulfite reductase  NADPH2, EC 1.8.1.2
   5 H+ + 3 NADPH + Sulfite -> 3 H2O + Hydrogen sulfide + 3 NADP+  (cytosol)
   Genes: WP_040976721.1 or (WP_040975591.1 and WP_040975592.1)

10. Phosphoadenylyl-sulfate reductase (glutaredoxin), EC 1.8.4.8
   Glutaredoxin (reduced) + 3'-Phosphoadenylyl sulfate -> Glutaredoxin (oxidized) + 2 H+ + Adenosine 3',5'-bisphosphate + Sulfite  (cytosol)
   Genes: WP_032108781.1 or WP_032108903.1 or WP_040976053.1

11. Serine O-acetyltransferase, EC 2.3.1.30
   Acetyl-CoA + L-Serine <-> O-Acetyl-L-serine + CoA  (cytosol)
   Genes: WP_032107973.1

12. O-acetyl-L-serine sulfhydrylase, EC 2.5.1.47
   O-Acetyl-L-serine + Thiosulfate -> Acetate + S-Sulfo-L-cysteine  (cytosol)
   Genes: WP_040975899.1

Genes: WP_040975589.1, WP_040975590.1, WP_040975551.1, WP_040975767.1, WP_040976195.1, WP_040976411.1, WP_040976676.1, WP_040976785.1, WP_040976107.1, WP_040975326.1, WP_040975895.1, WP_032108781.1, WP_032108903.1, WP_040976053.1, WP_040976866.1, WP_032107973.1, WP_040975899.1, WP_040976721.1, WP_040975591.1, WP_040975592.1

Subsystem: Cysteine Metabolism